Pathway: Histidine metabolism - Gluconobacter albidus
KEGG pathway gal00340
Organism: Gluconobacter albidus (Prokaryotes > Bacteria > Alphaproteobacteria > Gluconobacter)
Genes are placed on KEGG's reference pathway by orthology. The organism may not use every step.
Class: Metabolism > Amino acid metabolism

Histidine biosynthesis, PRPP => histidine (module M00026, complete in this genome):
1) 5-Phospho-alpha-D-ribose 1-diphosphate <=> 1-(5-Phospho-D-ribosyl)-ATP. 1-(5-Phospho-D-ribosyl)-ATP + Diphosphate <=> ATP + 5-Phospho-alpha-D-ribose 1-diphosphate (R01071, EC 2.4.2.17). Catalysed by ATP phosphoribosyltransferase: hisG (A0U94_12595); ATP phosphoribosyltransferase regulatory subunit: A0U94_10485.
2) 1-(5-Phospho-D-ribosyl)-ATP => Phosphoribosyl-AMP. 1-(5-Phospho-D-ribosyl)-ATP + H2O <=> Phosphoribosyl-AMP + Diphosphate (R04035, EC 3.6.1.31). Catalysed by phosphoribosyl-ATP pyrophosphohydrolase: A0U94_09405.
3) Phosphoribosyl-AMP => 5-(5-Phospho-D-ribosylaminoformimino)-1-(5-phosphoribosyl)-imidazole-4-carboxamide. Phosphoribosyl-AMP + H2O <=> 5-(5-Phospho-D-ribosylaminoformimino)-1-(5-phosphoribosyl)-imidazole-4-carboxamide (R04037, EC 3.5.4.19). Catalysed by phosphoribosyl-AMP cyclohydrolase: A0U94_14325, A0U94_04215.
4) 5-(5-Phospho-D-ribosylaminoformimino)-1-(5-phosphoribosyl)-imidazole-4-carboxamide <=> N-(5'-Phospho-D-1'-ribulosylformimino)-5-amino-1-(5''-phospho-D-ribosyl)-4-imidazolecarboxamide (R04640, EC 5.3.1.16). Catalysed by phosphoribosylformimino-5-aminoimidazole carboxamide ribotide isomerase: A0U94_09395.
5) N-(5'-Phospho-D-1'-ribulosylformimino)-5-amino-1-(5''-phospho-D-ribosyl)-4-imidazolecarboxamide => D-erythro-1-(Imidazol-4-yl)glycerol 3-phosphate. N-(5'-Phospho-D-1'-ribulosylformimino)-5-amino-1-(5''-phospho-D-ribosyl)-4-imidazolecarboxamide + L-Glutamine <=> D-erythro-1-(Imidazol-4-yl)glycerol 3-phosphate + 1-(5'-Phosphoribosyl)-5-amino-4-imidazolecarboxamide + L-Glutamate (R04558, EC 4.3.2.10). Catalysed by imidazole glycerol-phosphate synthase subunit HisF: A0U94_09400; imidazole glycerol-phosphate synthase subunit HisH: A0U94_09390.
6) D-erythro-1-(Imidazol-4-yl)glycerol 3-phosphate => 3-(Imidazol-4-yl)-2-oxopropyl phosphate. D-erythro-1-(Imidazol-4-yl)glycerol 3-phosphate <=> 3-(Imidazol-4-yl)-2-oxopropyl phosphate + H2O (R03457, EC 4.2.1.19). Catalysed by imidazoleglycerol-phosphate dehydratase: A0U94_09380.
7) 3-(Imidazol-4-yl)-2-oxopropyl phosphate <=> L-Histidinol phosphate. L-Histidinol phosphate + 2-Oxoglutarate <=> 3-(Imidazol-4-yl)-2-oxopropyl phosphate + L-Glutamate (R03243, EC 2.6.1.9). Catalysed by histidinol-phosphate aminotransferase: A0U94_06150, A0U94_02590.
8) L-Histidinol phosphate => L-Histidinol. L-Histidinol phosphate + H2O <=> L-Histidinol + Orthophosphate (R03013, EC 3.1.3.15). Catalysed by histidinol-phosphatase: A0U94_07315.
9) L-Histidinol => L-Histidinal. L-Histidinol + NAD+ <=> L-Histidinal + NADH + H+ (R03012, EC 1.1.1.23). Catalysed by histidinol dehydrogenase: A0U94_00395, A0U94_12600.
10) L-Histidinal => L-Histidine. L-Histidinal + H2O + NAD+ <=> L-Histidine + NADH + H+ (R01163, EC 1.1.1.23). Catalysed by histidinol dehydrogenase: A0U94_00395, A0U94_12600.

Histidine degradation, histidine => N-formiminoglutamate => glutamate (module M00045, complete in this genome):
1) L-Histidine => Urocanate. L-Histidine <=> Urocanate + Ammonia (R01168, EC 4.3.1.3). Catalysed by histidine ammonia-lyase: A0U94_00465, A0U94_05550.
2) Urocanate => 4-Imidazolone-5-propanoate. 4-Imidazolone-5-propanoate <=> Urocanate + H2O (R02914, EC 4.2.1.49). Catalysed by urocanate hydratase: A0U94_00455, A0U94_05530.
3) 4-Imidazolone-5-propanoate => N-Formimino-L-glutamate. 4-Imidazolone-5-propanoate + H2O <=> N-Formimino-L-glutamate (R02288, EC 3.5.2.7). Catalysed by imidazolonepropionase: A0U94_00490.
4) N-Formimino-L-glutamate => N-Formyl-L-glutamate. N-Formimino-L-glutamate + H2O <=> N-Formyl-L-glutamate + Ammonia (R02286, EC 3.5.3.13). Catalysed by formimidoylglutamate deiminase: A0U94_00485.
5) N-Formyl-L-glutamate => L-Glutamate. N-Formyl-L-glutamate + H2O <=> Formate + L-Glutamate (R00525, EC 3.5.1.68). Catalysed by N-formylglutamate deformylase: A0U94_00480.

Modules complete in this genome:
* Histidine biosynthesis, PRPP => histidine (M00026)
* Histidine degradation, histidine => N-formiminoglutamate => glutamate (M00045)
